Regulon: Araip.6ZJ3N targets (part 2 of 2)
Species: Arachis ipaensis
Database: PlantRegMap
Method: promoter scan with the factor's binding motif, no further support

Genes with the motif in their promoter, continued:
Araip.HFQ8C, Araip.HGE67, Araip.HGX4C, Araip.HH74J, Araip.HH7T0, Araip.HHL7E, Araip.HI4H2, Araip.HI7YS, Araip.HJM90, Araip.HK5L7, Araip.HKC64, Araip.HLB15, Araip.HLT5M, Araip.HM9ZT, Araip.HMR2A, Araip.HN66U, Araip.HN7A0, Araip.HNB3K, Araip.HNB8Y, Araip.HNE8S, Araip.HNM8R, Araip.HP56P, Araip.HQ2S1, Araip.HQ9VR, Araip.HQU0B,
Araip.HRH30, Araip.HRN64, Araip.HS9YY, Araip.HSJ5E, Araip.HSM17, Araip.HT0R1, Araip.HT4CB, Araip.HTA9A, Araip.HTM6B, Araip.HTN3R, Araip.HTQ91, Araip.HU375, Araip.HU753, Araip.HUB63, Araip.HUC28, Araip.HUP8L, Araip.HUQ4W, Araip.HUQ8Q, Araip.HV372, Araip.HV9JB, Araip.HW40V, Araip.HW8PR, Araip.HX3N0, Araip.HX6JA, Araip.HX7MP,
Araip.HY0QZ, Araip.HY6NZ, Araip.HYC2V, Araip.HYF2W, Araip.HYG7Z, Araip.HYL9S, Araip.HYQ97, Araip.HZ9KC, Araip.HZV0K, Araip.I02HC, Araip.I142F, Araip.I19HU, Araip.I1DI3, Araip.I1KE0, Araip.I1QLT, Araip.I1XNQ, Araip.I20BX, Araip.I269H, Araip.I2FQ2, Araip.I2GNL, Araip.I2QM4, Araip.I2QPU, Araip.I2SLZ, Araip.I33DN, Araip.I34RY,
Araip.I37ZS, Araip.I3G54, Araip.I3G9E, Araip.I3NGD, Araip.I471S, Araip.I482V, Araip.I4K9J, Araip.I4KCL, Araip.I4PRZ, Araip.I4RGD, Araip.I4WDG, Araip.I50S6, Araip.I51KZ, Araip.I52E7, Araip.I5C9S, Araip.I5LSS, Araip.I5NUF, Araip.I5Q0C, Araip.I5RYI, Araip.I5V6P, Araip.I62VJ, Araip.I63B3, Araip.I6BSE, Araip.I6HFL, Araip.I6KEH,
Araip.I6KFJ, Araip.I73VG, Araip.I745R, Araip.I7BYB, Araip.I7KG4, Araip.I7KQL, Araip.I7XUT, Araip.I8IY2, Araip.I8K12, Araip.I8RPA, Araip.I97MI, Araip.I98ZE, Araip.I9EXH, Araip.I9IDS, Araip.I9LQT, Araip.I9TR1, Araip.I9ZJ3, Araip.IA188, Araip.IB3M3, Araip.IB6EY, Araip.IB6UN, Araip.IBP1X, Araip.IBW09, Araip.IBY8N, Araip.ICE1V,
Araip.ID9SB, Araip.IDV7Z, Araip.IE287, Araip.IF50T, Araip.IG14N, Araip.IH9DT, Araip.IHI8X, Araip.IHM6Q, Araip.II3JM, Araip.II6IW, Araip.II6PL, Araip.IJ0MG, Araip.IJ253, Araip.IJ45R, Araip.IJ599, Araip.IJN9D, Araip.IK0A3, Araip.IL1I1, Araip.IL35N, Araip.ILN97, Araip.IM7KC, Araip.IM8TE, Araip.IN008, Araip.IN117, Araip.IN31G,
Araip.IN643, Araip.IN9HY, Araip.IND4M, Araip.INW07, Araip.IP703, Araip.IP80G, Araip.IPD6U, Araip.IPV2S, Araip.IPX7A, Araip.IPY69, Araip.IQ260, Araip.IQ2QT, Araip.IQJ07, Araip.IR09T, Araip.IR1I9, Araip.IS14J, Araip.IS7MX, Araip.IS8W9, Araip.ISI3L, Araip.ISL4U, Araip.ITF7X, Araip.IU11P, Araip.IU7TG, Araip.IUL8U, Araip.IUP9E,
Araip.IUQ5I, Araip.IV6CJ, Araip.IVP6L, Araip.IW367, Araip.IW8KV, Araip.IW9U0, Araip.IX6UV, Araip.IX726, Araip.IXI9W, Araip.IY4FB, Araip.IY9D8, Araip.IYI5L, Araip.IYX09, Araip.IZC4N, Araip.J006E, Araip.J059C, Araip.J0ANP, Araip.J0ASE, Araip.J0GPG, Araip.J0KBV, Araip.J0PRM, Araip.J0RTS, Araip.J0SSB, Araip.J0Y2H, Araip.J0YZM,
Araip.J0Z53, Araip.J1274, Araip.J1P18, Araip.J1VUP, Araip.J1YCX, Araip.J20VF, Araip.J262V, Araip.J2HSJ, Araip.J2M2E, Araip.J3Y4W, Araip.J400H, Araip.J4889, Araip.J48N3, Araip.J496S, Araip.J49D8, Araip.J4FSI, Araip.J4GGV, Araip.J4RXP, Araip.J58HS, Araip.J59GK, Araip.J5L26, Araip.J61RH, Araip.J66BF, Araip.J67VV, Araip.J6CZK,
Araip.J6D06, Araip.J6E5W, Araip.J6XE1, Araip.J6YBR, Araip.J6Z9J, Araip.J6ZJ6, Araip.J78T0, Araip.J79NL, Araip.J7ALH, Araip.J7EFH, Araip.J7EZZ, Araip.J82ZK, Araip.J8KA7, Araip.J8TID, Araip.J8W35, Araip.J93UG, Araip.J97VF, Araip.J9CX6, Araip.J9D4H, Araip.J9Q5A, Araip.J9Q6I, Araip.J9R36, Araip.J9UJ5, Araip.JA2G4, Araip.JAU44,
Araip.JB2BF, Araip.JB4MA, Araip.JB4W9, Araip.JBD0U, Araip.JBH22, Araip.JC39R, Araip.JCX8D, Araip.JE2T8, Araip.JE344, Araip.JF41K, Araip.JFB12, Araip.JFL5M, Araip.JFP77, Araip.JG29K, Araip.JG351, Araip.JG5RP, Araip.JG6CB, Araip.JG7DU, Araip.JG9W3, Araip.JGS8U, Araip.JGT12, Araip.JGT6M, Araip.JGT7E, Araip.JH4AN, Araip.JH4MY,
Araip.JHK0J, Araip.JHL1F, Araip.JI1AM, Araip.JI7AG, Araip.JI7QB, Araip.JIB02, Araip.JIL9K, Araip.JJ4X0, Araip.JJZ9K, Araip.JK1S0, Araip.JK2QJ, Araip.JK8VR, Araip.JK8W3, Araip.JK9NT, Araip.JKU3H, Araip.JKW2I, Araip.JL074, Araip.JL870, Araip.JLC9M, Araip.JLQ0Y, Araip.JLZ8T, Araip.JM0LN, Araip.JM9E8, Araip.JMV2S, Araip.JNG3A,
Araip.JNR6T, Araip.JQ179, Araip.JQ1G2, Araip.JQ8WN, Araip.JQE1P, Araip.JR3QJ, Araip.JR6JM, Araip.JR7JD, Araip.JRR2K, Araip.JRS7H, Araip.JS7DG, Araip.JSA76, Araip.JSB88, Araip.JSE66, Araip.JT7PK, Araip.JTI0A, Araip.JTL3L, Araip.JU3GD, Araip.JV4PG, Araip.JW16Y, Araip.JXH27, Araip.JXK8Q, Araip.JXK9B, Araip.JXQ1K, Araip.JY5KL,
Araip.JY62W, Araip.JY9EE, Araip.JZ7FC, Araip.JZV3C, Araip.K0390, Araip.K09CT, Araip.K09HN, Araip.K0ZCI, Araip.K12W7, Araip.K19Y9, Araip.K1DJ5, Araip.K1FJE, Araip.K1YWU, Araip.K2FBC, Araip.K2GUG, Araip.K2NLH, Araip.K2SFH, Araip.K30XV, Araip.K37W3, Araip.K3826, Araip.K3B5R, Araip.K3BGV, Araip.K3YGW, Araip.K4IN7, Araip.K4M3Q,
Araip.K4TAP, Araip.K4U19, Araip.K4V3D, Araip.K50GS, Araip.K55I7, Araip.K57AF, Araip.K58X9, Araip.K5BLV, Araip.K5C49, Araip.K5R5A, Araip.K5YKI, Araip.K60J9, Araip.K67KY, Araip.K67WD, Araip.K6C8R, Araip.K6EZU, Araip.K6IJ2, Araip.K6JM6, Araip.K6NLX, Araip.K6R63, Araip.K6RXL, Araip.K6U61, Araip.K73PR, Araip.K76YL, Araip.K78HF,
Araip.K7Y13, Araip.K82BP, Araip.K8572, Araip.K86BU, Araip.K89C3, Araip.K8CUM, Araip.K8CXS, Araip.K8H07, Araip.K8LIV, Araip.K8MXX, Araip.K8S7D, Araip.K8VA4, Araip.K9E65, Araip.K9JYU, Araip.K9N1H, Araip.K9PWP, Araip.K9XBM, Araip.K9XD7, Araip.K9XF4, Araip.KA127, Araip.KB0T7, Araip.KB1A0, Araip.KBI5C, Araip.KC6L0, Araip.KCL5W,
Araip.KD0C9, Araip.KD2W1, Araip.KD41Z, Araip.KDC0M, Araip.KDR9B, Araip.KFG44, Araip.KG8NJ, Araip.KGD89, Araip.KHL6Q, Araip.KIT2P, Araip.KJ5N4, Araip.KJX0A, Araip.KKA0A, Araip.KKT3H, Araip.KKW73, Araip.KKX35, Araip.KL1XX, Araip.KL306, Araip.KL8C5, Araip.KLH8T, Araip.KLW2M, Araip.KM5N5, Araip.KMY1I, Araip.KN7RF, Araip.KN8I1,
Araip.KQ45Q, Araip.KQP8V, Araip.KR83D, Araip.KRV6R, Araip.KS1GL, Araip.KS63Q, Araip.KS91F, Araip.KTA96, Araip.KTB5G, Araip.KU50L, Araip.KU5ZM, Araip.KU68L, Araip.KU884, Araip.KV8TN, Araip.KVK3X, Araip.KVY6L, Araip.KW08V, Araip.KW293, Araip.KW598, Araip.KXA47, Araip.KXJ7T, Araip.KXV0D, Araip.KXW1M, Araip.KXX42, Araip.KY3KX,
Araip.KZ1IC, Araip.KZ3GG, Araip.KZA1A, Araip.KZR84, Araip.L0N9A, Araip.L0RYA, Araip.L0SID, Araip.L18PL, Araip.L1C3P, Araip.L1MJA, Araip.L1PWM, Araip.L23GE, Araip.L24NA, Araip.L2L5B, Araip.L2NQZ, Araip.L2PGS, Araip.L2QJ7, Araip.L2RNJ, Araip.L2S5R, Araip.L32UQ, Araip.L37FR, Araip.L3N7F, Araip.L3NWH, Araip.L3PRF, Araip.L46F0,
Araip.L4HB6, Araip.L4PTI, Araip.L4UH5, Araip.L4YLM, Araip.L50EF, Araip.L52FQ, Araip.L5ERK, Araip.L5MLM, Araip.L5R5Y, Araip.L5XW7, Araip.L60DL, Araip.L60YZ, Araip.L69HC, Araip.L6DBS, Araip.L6KBP, Araip.L6UXW, Araip.L6WV9, Araip.L6ZDS, Araip.L7450, Araip.L7E6C, Araip.L7EJI, Araip.L7H39, Araip.L7I22, Araip.L83KI, Araip.L8G4T,
Araip.L8LRC, Araip.L8YHH, Araip.L95UJ, Araip.L9E6C, Araip.L9Z7W, Araip.LA8CL, Araip.LAM7P, Araip.LC655, Araip.LCN5D, Araip.LD7VD, Araip.LE14M, Araip.LE1AX, Araip.LEG4Y, Araip.LEK47, Araip.LET3L, Araip.LGF04, Araip.LH9ET, Araip.LI7GM, Araip.LIR2P, Araip.LIY3A, Araip.LJ9LD, Araip.LK5X5, Araip.LL96K, Araip.LLH9E, Araip.LLK88,
Araip.LLX1Z, Araip.LMH28, Araip.LMP9N, Araip.LN992, Araip.LNT1B, Araip.LPX0J, Araip.LQ0XU, Araip.LQ3KM, Araip.LQJ0X, Araip.LQQ2K, Araip.LQU55, Araip.LR314, Araip.LR8DS, Araip.LR9TA, Araip.LS077, Araip.LS2N9, Araip.LSE6T, Araip.LU4T9, Araip.LU6MK, Araip.LU736, Araip.LU9AQ, Araip.LV1NA, Araip.LV2K7, Araip.LV4HE, Araip.LW3RY,
Araip.LW4LX, Araip.LWR36, Araip.LX528, Araip.LXK9L, Araip.LXM1N, Araip.LXV0U, Araip.LYC47, Araip.LYD5Q, Araip.LZ0B0, Araip.LZ7TV, Araip.LZ9LH, Araip.LZX92, Araip.M03ER, Araip.M09AM, Araip.M0IUG, Araip.M110L, Araip.M119C, Araip.M12JI, Araip.M1C18, Araip.M1CIY, Araip.M1IPR, Araip.M1JS2, Araip.M1PPS, Araip.M1RTA, Araip.M20GZ,
Araip.M26X6, Araip.M2E4F, Araip.M2EF2, Araip.M2WEW, Araip.M30MC, Araip.M374Q, Araip.M3B88, Araip.M3BMU, Araip.M3DKN, Araip.M3JCX, Araip.M3PV7, Araip.M3RAJ, Araip.M3W1E, Araip.M3WI2, Araip.M42QY, Araip.M4B3A, Araip.M4KUW, Araip.M4P5P, Araip.M5LRF, Araip.M5RH4, Araip.M5ZXN, Araip.M64Q1, Araip.M6AB3, Araip.M6B6U, Araip.M6LNR,
Araip.M6NPA, Araip.M6QFD, Araip.M6SSE, Araip.M6WUW, Araip.M7N9C, Araip.M7PRP, Araip.M7YXX, Araip.M83DH, Araip.M878W, Araip.M89IN, Araip.M8N4Z, Araip.M8TJ3, Araip.M90ED, Araip.M9ARN, Araip.M9LG8, Araip.M9S6H, Araip.M9WMF, Araip.M9WTC, Araip.MA0TE, Araip.MA210, Araip.MBN8Q, Araip.MC8FW, Araip.MD5X3, Araip.ME042, Araip.ME04K,
Araip.ME6WT, Araip.ME8ME, Araip.MEM8W, Araip.MEP0B, Araip.MF9TE, Araip.MFJ49, Araip.MG5YN, Araip.MGE8C, Araip.MH3Z9, Araip.MH708, Araip.MH8GQ, Araip.MH915, Araip.MI25R, Araip.MI54T, Araip.MI9T9, Araip.MJ04K, Araip.MJ612, Araip.MKR00, Araip.ML2E6, Araip.ML5PG, Araip.ML7HW, Araip.MM2LY, Araip.MMG8G, Araip.MP2QY, Araip.MP8BP,
Araip.MPF8R, Araip.MQ4DH, Araip.MQ6LT, Araip.MQ8LJ, Araip.MR0ZQ, Araip.MR753, Araip.MRJ9L, Araip.MS2G4, Araip.MT4QW, Araip.MTE3Z, Araip.MTQ7F, Araip.MTR7T, Araip.MU3EI, Araip.MU877, Araip.MUA1X, Araip.MUK84, Araip.MWF2H, Araip.MWL8Q, Araip.MWQ9H, Araip.MX3LF, Araip.MXY7L, Araip.MY0HQ, Araip.MY2WL, Araip.MY3XD, Araip.MZE77,
Araip.N03NA, Araip.N0DQ0, Araip.N0MLS, Araip.N0WUW, Araip.N0XTL, Araip.N10LP, Araip.N12GY, Araip.N1ACS, Araip.N1RTY, Araip.N253Z, Araip.N2800, Araip.N29PU, Araip.N29YP, Araip.N2KGW, Araip.N32Q2, Araip.N3AJU, Araip.N3M8N, Araip.N3T6S, Araip.N3X85, Araip.N44JY, Araip.N4700, Araip.N475F, Araip.N485E, Araip.N4CW3, Araip.N57GU,
Araip.N5DPA, Araip.N63I9, Araip.N6TB9, Araip.N6UK3, Araip.N7IF8, Araip.N7IGZ, Araip.N7NRE, Araip.N7QBX, Araip.N80ID, Araip.N80VQ, Araip.N8DDP, Araip.N8DM3, Araip.N8F74, Araip.N8JRR, Araip.N8NYX, Araip.N98UC, Araip.N9DPA, Araip.N9WCD, Araip.NA1KX, Araip.NB3FG, Araip.NB68Y, Araip.NB8WR, Araip.NB9TP, Araip.NBA78, Araip.NBE95,
Araip.NBN2T, Araip.NBN9D, Araip.NC8WJ, Araip.NCC8S, Araip.ND7FL, Araip.NDF3H, Araip.NE3HD, Araip.NE6W3, Araip.NEB96, Araip.NF0H7, Araip.NF8C1, Araip.NF8W0, Araip.NFF60, Araip.NFF6I, Araip.NFY3N, Araip.NG4UX, Araip.NGE1E, Araip.NH8TE, Araip.NHB47, Araip.NI1B2, Araip.NI28Z, Araip.NI5B3, Araip.NI6W7, Araip.NI7GI, Araip.NJ5PC,
Araip.NJ6PD, Araip.NKG65, Araip.NL7X0, Araip.NLB69, Araip.NLK0L, Araip.NN12B, Araip.NN2UQ, Araip.NP0E3, Araip.NP0MM, Araip.NP2N9, Araip.NP9TU, Araip.NPX3V, Araip.NQT6T, Araip.NR18F, Araip.NR5B5, Araip.NR5UJ, Araip.NRD8Y, Araip.NRM5G, Araip.NRY2N, Araip.NS1DG, Araip.NT6RJ, Araip.NTS75, Araip.NU0JV, Araip.NUL7W, Araip.NV7BN,
Araip.NV80N, Araip.NVY07, Araip.NW0E2, Araip.NW162, Araip.NWS2E, Araip.NX28V, Araip.NXE7U, Araip.NXX37, Araip.NY3ZR, Araip.NYC0D, Araip.NZ32C, Araip.NZ8KT, Araip.NZG3T, Araip.P08IA, Araip.P0AG6, Araip.P0HDP, Araip.P158U, Araip.P1EYD, Araip.P1LVK, Araip.P1RNS, Araip.P1T6C, Araip.P1W1W, Araip.P1YPW, Araip.P207F, Araip.P2E0F,
Araip.P2RKX, Araip.P2S3T, Araip.P307S, Araip.P3BCC, Araip.P3N0L, Araip.P3R2E, Araip.P3T9T, Araip.P4CIJ, Araip.P4JZF, Araip.P4NWA, Araip.P4WRT, Araip.P4YD1, Araip.P51VY, Araip.P55FI, Araip.P5CS5, Araip.P5G7K, Araip.P5S7A, Araip.P5T6H, Araip.P64B2, Araip.P65HX, Araip.P6EKB, Araip.P6F12, Araip.P6GC3, Araip.P6PJH, Araip.P6VI6,
Araip.P70G5, Araip.P755X, Araip.P77E9, Araip.P78H4, Araip.P7KNJ, Araip.P7KNR, Araip.P7PCB, Araip.P802P, Araip.P85UA, Araip.P8ABP, Araip.P8HKW, Araip.P8IGR, Araip.P8LNH, Araip.P8LY7, Araip.P90X5, Araip.P9GRX, Araip.P9UG0, Araip.P9WCH, Araip.PA315, Araip.PA54D, Araip.PA8E0, Araip.PAJ8C, Araip.PAL72, Araip.PB55B, Araip.PB567,
Araip.PBJ97, Araip.PC00G, Araip.PC466, Araip.PC6TH, Araip.PC7F3, Araip.PCN2L, Araip.PCQ6A, Araip.PCR0L, Araip.PE2BT, Araip.PEM6J, Araip.PF1C2, Araip.PF40R, Araip.PFC6Q, Araip.PFN95, Araip.PFT0K, Araip.PG8JS, Araip.PGY1X, Araip.PI384, Araip.PI3IW, Araip.PI4N2, Araip.PIP5Q, Araip.PJ2AX, Araip.PJ776, Araip.PJ7IF, Araip.PJ8US,
Araip.PJ8VB, Araip.PJR9Y, Araip.PK4KZ, Araip.PK5EC, Araip.PK5ZU, Araip.PKV28, Araip.PKX1N, Araip.PL3R0, Araip.PLA9S, Araip.PM669, Araip.PN4UF, Araip.PP1Y2, Araip.PP2EC, Araip.PP3A4, Araip.PP9QH, Araip.PQ6W2, Araip.PQA8Z, Araip.PQE5H, Araip.PQG1Q, Araip.PQX5V, Araip.PR22F, Araip.PR6LZ, Araip.PRB9P, Araip.PS70U, Araip.PS98H,
Araip.PSL8C, Araip.PT4G7, Araip.PTQ1W, Araip.PU2CP, Araip.PU3AY, Araip.PU4MC, Araip.PU762, Araip.PUY3U, Araip.PVW7D, Araip.PW8UQ, Araip.PY0XX, Araip.PYL12, Araip.PZ1BD, Araip.PZ6AQ, Araip.PZ9K3, Araip.PZD78, Araip.Q07GT, Araip.Q09TN, Araip.Q0E91, Araip.Q0NBV, Araip.Q0NRR, Araip.Q0R4V, Araip.Q0SV8, Araip.Q0T25, Araip.Q0TI9,
Araip.Q12S9, Araip.Q15BQ, Araip.Q1BR2, Araip.Q1GLT, Araip.Q1SKS, Araip.Q27FJ, Araip.Q2KHW, Araip.Q2L17, Araip.Q2L3C, Araip.Q2L49, Araip.Q2TP3, Araip.Q304G, Araip.Q36GV, Araip.Q3DGS, Araip.Q3IAU, Araip.Q3TVW, Araip.Q3UXH, Araip.Q421U, Araip.Q42SH, Araip.Q457C, Araip.Q4ECM, Araip.Q4Q68, Araip.Q5MPS, Araip.Q5TN5, Araip.Q5U4J,
Araip.Q5VU7, Araip.Q5YN4, Araip.Q60T9, Araip.Q65SS, Araip.Q66LB, Araip.Q6AIB, Araip.Q6F18, Araip.Q6IHV, Araip.Q6IMF, Araip.Q6NUV, Araip.Q6R65, Araip.Q6SEN, Araip.Q749D, Araip.Q7F6I, Araip.Q7PF6, Araip.Q8342, Araip.Q85BX, Araip.Q865J, Araip.Q86D1, Araip.Q8NUW, Araip.Q8TEG, Araip.Q8Y00, Araip.Q90NV, Araip.Q94B9, Araip.Q9AXS,
Araip.Q9N4T, Araip.Q9U6D, Araip.Q9Z8Q, Araip.Q9ZLY, Araip.QA40C, Araip.QA4T6, Araip.QB0G5, Araip.QB2MH, Araip.QC2DE, Araip.QC3Z6, Araip.QC5K1, Araip.QC5PY, Araip.QD7D7, Araip.QDN6F, Araip.QE1MX, Araip.QEB3W, Araip.QEE3P, Araip.QEE5K, Araip.QFM9W, Araip.QG9WY, Araip.QGK0J, Araip.QH4UR, Araip.QH6EA, Araip.QHP7R, Araip.QJ6DW,
Araip.QLI2Z, Araip.QLQ9F, Araip.QM2NA, Araip.QM7IV, Araip.QP097, Araip.QP2V9, Araip.QP3B7, Araip.QP6UK, Araip.QP89C, Araip.QP9AC, Araip.QR8DQ, Araip.QRI3R, Araip.QRK37, Araip.QRS3P, Araip.QRV7L, Araip.QSV9J, Araip.QSW9C, Araip.QT4UB, Araip.QT8AM, Araip.QTG12, Araip.QTI1N, Araip.QU0S7, Araip.QU30G, Araip.QU7SE, Araip.QUP58,
Araip.QUS4P, Araip.QUX0P, Araip.QV23I, Araip.QV64G, Araip.QV6MR, Araip.QVT9H, Araip.QVZ3E, Araip.QWF2Z, Araip.QWX6D, Araip.QX0YF, Araip.QX834, Araip.QXI8C, Araip.QY75G, Araip.QYG3G, Araip.QZ6Y2, Araip.R03HJ, Araip.R04RS, Araip.R05C2, Araip.R0NMW, Araip.R0QS3, Araip.R0RBL, Araip.R12BR, Araip.R13SF, Araip.R14DN, Araip.R1GNQ,
Araip.R1KI9, Araip.R1QGC, Araip.R25AT, Araip.R2KK0, Araip.R2KUU, Araip.R2TGS, Araip.R34I7, Araip.R38XP, Araip.R3JIW, Araip.R3PTQ, Araip.R3TVX, Araip.R3WQC, Araip.R461U, Araip.R4IEB, Araip.R4XU0, Araip.R51YT, Araip.R56PS, Araip.R5EBU, Araip.R5PMN, Araip.R5VF3, Araip.R6GDN, Araip.R6VAL, Araip.R70BS, Araip.R76QV, Araip.R7CDW,
Araip.R7L63, Araip.R7SCV, Araip.R7X63, Araip.R7X6W, Araip.R828T, Araip.R83UM, Araip.R8B13, Araip.R8JV4, Araip.R8KWD, Araip.R8NTB, Araip.R8S7E, Araip.R8WCI, Araip.R9W64, Araip.RA5YF, Araip.RA7T5, Araip.RA8PB, Araip.RAU96, Araip.RB4E5, Araip.RB9V0, Araip.RBV9P, Araip.RBW8D, Araip.RC0HK, Araip.RCN2M, Araip.RD8PI, Araip.RDQ7T,
Araip.RDW8L, Araip.RE496, Araip.REW9E, Araip.RF8AZ, Araip.RFU26, Araip.RGR92, Araip.RH70W, Araip.RH7P8, Araip.RH9HK, Araip.RHE0I, Araip.RI1U8, Araip.RI301, Araip.RI8J7, Araip.RI8TZ, Araip.RID67, Araip.RJ7P6, Araip.RK1PH, Araip.RK49J, Araip.RK55K, Araip.RK5WX, Araip.RK7QB, Araip.RL5KC, Araip.RLG0C, Araip.RM2YY, Araip.RM7W9,
Araip.RMR3R, Araip.RMX8U, Araip.RN0NL, Araip.RN5CX, Araip.RNV93, Araip.RNY3D, Araip.RP1HV, Araip.RP235, Araip.RPB7A, Araip.RPE5K, Araip.RPX2K, Araip.RQ18Z, Araip.RQV81, Araip.RRH84, Araip.RRM13, Araip.RS2EU, Araip.RS2HG, Araip.RSA74, Araip.RTJ8L, Araip.RTL4T, Araip.RU1LU, Araip.RUD0N, Araip.RUZ03, Araip.RV1BG, Araip.RV2PL,
Araip.RV7D0, Araip.RVF4P, Araip.RW4VT, Araip.RWR0H, Araip.RWW1V, Araip.RY0C3, Araip.RYF1B, Araip.RZ4YD, Araip.RZX4D, Araip.S0CGL, Araip.S0L2K, Araip.S0RPF, Araip.S0S1R, Araip.S0TNW, Araip.S0ZCL, Araip.S18XG, Araip.S1NUT, Araip.S1RHU, Araip.S1T39, Araip.S1TXU, Araip.S24CF, Araip.S24NV, Araip.S2933, Araip.S2DR4, Araip.S2EF1,
Araip.S2MVC, Araip.S2SS4, Araip.S30HQ, Araip.S3FBK, Araip.S3ICP, Araip.S3PYH, Araip.S3QCV, Araip.S3VDQ, Araip.S48DA, Araip.S49NH, Araip.S4KQV, Araip.S4LCR, Araip.S4TMD, Araip.S4VWA, Araip.S51EU, Araip.S52ED, Araip.S5590, Araip.S59F9, Araip.S5A8A, Araip.S5C1H, Araip.S5KEZ, Araip.S5MPL, Araip.S5UMB, Araip.S5V38, Araip.S652U,
Araip.S680P, Araip.S6A4N, Araip.S6BCW, Araip.S6HK5, Araip.S6J4N, Araip.S6KU3, Araip.S6LD0, Araip.S6U9R, Araip.S7427, Araip.S8BBE, Araip.S8C47, Araip.S8SZE, Araip.S95J4, Araip.S9NSP, Araip.S9W0Q, Araip.SA4MT, Araip.SA6B5, Araip.SAQ02, Araip.SAW4M, Araip.SB24A, Araip.SB6JF, Araip.SB6R7, Araip.SBA9Y, Araip.SBS59, Araip.SBV0J,
Araip.SD3KX, Araip.SD9VZ, Araip.SDE8S, Araip.SDR89, Araip.SE5K6, Araip.SE9DS, Araip.SEQ59, Araip.SFD3C, Araip.SFS83, Araip.SFT4V, Araip.SFY2M, Araip.SG034, Araip.SG1MJ, Araip.SGF6F, Araip.SGQ1D, Araip.SHC5W, Araip.SHN44, Araip.SI5DQ, Araip.SIL9B, Araip.SIS3K, Araip.SJ5ZW, Araip.SJD5D, Araip.SJE5I, Araip.SJM4A, Araip.SK1WX,
Araip.SK1X8, Araip.SK2J5, Araip.SK3KM, Araip.SK3SZ, Araip.SK44C, Araip.SKP9Y, Araip.SLK3A, Araip.SLU04, Araip.SMQ66, Araip.SN134, Araip.SN28B, Araip.SNP97, Araip.SP0SM, Araip.SP2SD, Araip.SPD56, Araip.SPY3R, Araip.SQW86, Araip.SR280, Araip.SRC7R, Araip.SRQ5U, Araip.SS0GG, Araip.SS0SM, Araip.SS2UD, Araip.SS4HT, Araip.SS86R,
Araip.SS9JQ, Araip.SSD92, Araip.SSK3T, Araip.SSR3W, Araip.ST1NY, Araip.SU4JK, Araip.SUY5M, Araip.SV6WZ, Araip.SW6LB, Araip.SW8PE, Araip.SWG9K, Araip.SWP6B, Araip.SX3S7, Araip.SX5U5, Araip.SX8UV, Araip.SXN7B, Araip.SYM3I, Araip.SZ14I, Araip.SZ9NZ, Araip.SZR1J, Araip.T00B1, Araip.T0502, Araip.T0DDF, Araip.T11TI, Araip.T13YH,
Araip.T1APB, Araip.T1LT1, Araip.T1T8F, Araip.T1YIW, Araip.T2824, Araip.T2M1F, Araip.T2Q6Y, Araip.T2RUM, Araip.T2TQR, Araip.T2VSF, Araip.T2XRD, Araip.T34LE, Araip.T3CCW, Araip.T3E1N, Araip.T3LUX, Araip.T3MTJ, Araip.T3ZYS, Araip.T415X, Araip.T48TP, Araip.T4FCA, Araip.T4IG6, Araip.T4NSI, Araip.T4YPX, Araip.T52LA, Araip.T5QPY,
Araip.T5SG5, Araip.T5XL3, Araip.T5YYS, Araip.T68FX, Araip.T6AGV, Araip.T6BHE, Araip.T6FRX, Araip.T6UB6, Araip.T71G3, Araip.T7FES, Araip.T7GKY, Araip.T7KQ2, Araip.T7Y9U, Araip.T86LC, Araip.T88GG, Araip.T8T39, Araip.T907T, Araip.T99DR, Araip.T9A86, Araip.T9AGH, Araip.T9CIX, Araip.T9DPL, Araip.T9IV7, Araip.T9WU6, Araip.TA2CB,
Araip.TA3J3, Araip.TA3R1, Araip.TAJ62, Araip.TAQ6S, Araip.TB0GJ, Araip.TB731, Araip.TB8D8, Araip.TBJ09, Araip.TC5IH, Araip.TC9TY, Araip.TC9XH, Araip.TCH5I, Araip.TD549, Araip.TE15V, Araip.TE25V, Araip.TE4QF, Araip.TE5X8, Araip.TEC0X, Araip.TEG6F, Araip.TEY20, Araip.TF2XM, Araip.TF6DK, Araip.TF9F8, Araip.TFB0E, Araip.TG21P,
Araip.TG23L, Araip.TG70L, Araip.TGG9Q, Araip.TGH67, Araip.TGK5Z, Araip.TH0I1, Araip.TH8PD, Araip.TH9MV, Araip.THC71, Araip.TI1TC, Araip.TI2QU, Araip.TI8FQ, Araip.TIZ1J, Araip.TJ3T3, Araip.TK177, Araip.TK6L4, Araip.TK84U, Araip.TK9L2, Araip.TL0AY, Araip.TL3KQ, Araip.TL612, Araip.TLI13, Araip.TM3LP, Araip.TM76J, Araip.TM7W8,
Araip.TMH2V, Araip.TN7YM, Araip.TP2V4, Araip.TP8E7, Araip.TPC1P, Araip.TPU95, Araip.TQ2RZ, Araip.TQ39C, Araip.TQ4R9, Araip.TQ7A4, Araip.TQV21, Araip.TR541, Araip.TR5AB, Araip.TR5VC, Araip.TRG04, Araip.TRY4F, Araip.TSK3A, Araip.TT0DL, Araip.TTC98, Araip.TTF3S, Araip.TTR3L, Araip.TTW3S, Araip.TUB1K, Araip.TUD3K, Araip.TV1TM,
Araip.TV6NN, Araip.TVA39, Araip.TVQ0H, Araip.TWV7F, Araip.TX24K, Araip.TX6PT, Araip.TXS4L, Araip.TY50Z, Araip.TY57L, Araip.TY9NB, Araip.TYA8W, Araip.TYH3T, Araip.U02GD, Araip.U09A3, Araip.U0I9X, Araip.U0MS2, Araip.U0QE9, Araip.U162Z, Araip.U184X, Araip.U19EC, Araip.U1VAJ, Araip.U28CK, Araip.U29QV, Araip.U2A53, Araip.U2LRD,
Araip.U2VGL, Araip.U2WA0, Araip.U30M2, Araip.U397S, Araip.U3JRJ, Araip.U3N24, Araip.U473Y, Araip.U4D8B, Araip.U4DX9, Araip.U4S44, Araip.U4VFI, Araip.U55RN, Araip.U59JY, Araip.U5BHC, Araip.U5BUV, Araip.U5ESS, Araip.U5JG8, Araip.U5NBJ, Araip.U5NH7, Araip.U61TZ, Araip.U66WT, Araip.U6VQA, Araip.U6VWZ, Araip.U78ME, Araip.U7JUC,
Araip.U7R26, Araip.U7VNR, Araip.U7W0W, Araip.U82B1, Araip.U8UTV, Araip.U91ZC, Araip.U92U4, Araip.U93DL, Araip.U999B, Araip.U9D61, Araip.U9N1U, Araip.U9ULS, Araip.UA5AR, Araip.UAV2U, Araip.UB1TB, Araip.UB5JD, Araip.UB71V, Araip.UBH9A, Araip.UBT26, Araip.UCI0Y, Araip.UCS32, Araip.UD2RB, Araip.UD85P, Araip.UE19H, Araip.UE2UP,
Araip.UEU20, Araip.UF8Z4, Araip.UFJ3Y, Araip.UFN92, Araip.UG9FW, Araip.UGQ7Z, Araip.UGX7I, Araip.UH8S4, Araip.UHJ6H, Araip.UI2R0, Araip.UI7A5, Araip.UIG13, Araip.UIK9P, Araip.UIR82, Araip.UJ4AR, Araip.UJ6BH, Araip.UK7ZJ, Araip.UL7VH, Araip.UL9IL, Araip.UM741, Araip.UM7BZ, Araip.UML46, Araip.UMR2E, Araip.UN5UI, Araip.UNK6B,
Araip.UNW8E, Araip.UP653, Araip.UR19M, Araip.UR767, Araip.UR8PC, Araip.URF4R, Araip.US434, Araip.USK4J, Araip.UT0C7, Araip.UT4IL, Araip.UT61U, Araip.UTZ6Y, Araip.UU4G3, Araip.UU90F, Araip.UUB38, Araip.UV2PE, Araip.UV3WR, Araip.UV6JW, Araip.UV7J1, Araip.UVL6T, Araip.UW45Z, Araip.UWF1Y, Araip.UWH2N, Araip.UY1TJ, Araip.UYP9G,
Araip.UYY1P, Araip.UZ8T0, Araip.V05JV, Araip.V0BF5, Araip.V0Q01, Araip.V0QDT, Araip.V0UR0, Araip.V14VA, Araip.V1DM3, Araip.V1J03, Araip.V1N1G, Araip.V1U21, Araip.V1ZDM, Araip.V2H41, Araip.V2HMA, Araip.V2YLR, Araip.V32G4, Araip.V37LB, Araip.V3KD6, Araip.V4W9N, Araip.V59P2, Araip.V5GDF, Araip.V5NIN, Araip.V5PXT, Araip.V65E2,
Araip.V65IU, Araip.V6A1V, Araip.V6D6S, Araip.V6F4R, Araip.V6GGV, Araip.V6GJM, Araip.V6PUW, Araip.V6XPZ, Araip.V731N, Araip.V7508, Araip.V7DCN, Araip.V7MR1, Araip.V7P4G, Araip.V7PDT, Araip.V84EU, Araip.V8CFH, Araip.V8DA0, Araip.V8K8B, Araip.V8TEX, Araip.V8YPW, Araip.V93CG, Araip.V9RCS, Araip.V9TZS, Araip.V9Y8M, Araip.VA01H,
Araip.VAJ8D, Araip.VAQ9Z, Araip.VAS61, Araip.VBD5R, Araip.VBY9D, Araip.VC1PN, Araip.VC85Q, Araip.VCC0R, Araip.VCD7L, Araip.VDJ9Q, Araip.VE4L8, Araip.VE6EG, Araip.VEF69, Araip.VES4J, Araip.VF6UI, Araip.VF78K, Araip.VFC9U, Araip.VFX6B, Araip.VG0H6, Araip.VGA2E, Araip.VGC3D, Araip.VGI1V, Araip.VGI4E, Araip.VH7YZ, Araip.VIE9M,
Araip.VJ4I5, Araip.VJP4M, Araip.VKQ77, Araip.VKX3X, Araip.VL0AN, Araip.VL0BG, Araip.VL1X7, Araip.VL605, Araip.VM97J, Araip.VP3AL, Araip.VQ20I, Araip.VQ371, Araip.VQ5S9, Araip.VQ8DT, Araip.VQB27, Araip.VQR5Z, Araip.VQX17, Araip.VR4IM, Araip.VRC3C, Araip.VS3LK, Araip.VS98X, Araip.VS9DN, Araip.VSM0J, Araip.VSM48, Araip.VSU1N,
Araip.VT36N, Araip.VTE32, Araip.VTG8B, Araip.VUD15, Araip.VV17U, Araip.VV1IQ, Araip.VV1RA, Araip.VVB3A, Araip.VVF66, Araip.VVI3Z, Araip.VW74U, Araip.VWN4D, Araip.VWW6N, Araip.VWZ2K, Araip.VXX40, Araip.VY410, Araip.VY42Y, Araip.VY8TX, Araip.VYA9Q, Araip.VYF0E, Araip.VZ200, Araip.VZ5YU, Araip.VZG69, Araip.VZM9B, Araip.VZN05,
Araip.VZP0Q, Araip.VZZ1E, Araip.W06UN, Araip.W08BU, Araip.W08WJ, Araip.W0MG3, Araip.W0T1C, Araip.W0VC8, Araip.W1ARY, Araip.W1ASW, Araip.W1CYM, Araip.W1LHP, Araip.W1LLA, Araip.W1QI3, Araip.W254S, Araip.W26IF, Araip.W2C9M, Araip.W2EJQ, Araip.W2FAF, Araip.W2IF6, Araip.W331D, Araip.W3AEY, Araip.W3M1D, Araip.W3M81, Araip.W3QGE,
Araip.W3V2X, Araip.W3VCN, Araip.W40T4, Araip.W425X, Araip.W48V2, Araip.W4DDP, Araip.W4MQI, Araip.W4RAI, Araip.W4YCR, Araip.W4ZR9, Araip.W54L5, Araip.W5IWR, Araip.W64FB, Araip.W667L, Araip.W67BQ, Araip.W6U6L, Araip.W6XFD, Araip.W70I1, Araip.W7VQM, Araip.W7ZK1, Araip.W81I1, Araip.W8EZM, Araip.W8G5F, Araip.W8N64, Araip.W8P0V,
Araip.W8VS3, Araip.W8XJR, Araip.W8ZW4, Araip.W95AX, Araip.W96PZ, Araip.W9CUP, Araip.W9EY0, Araip.W9VV5, Araip.W9XV1, Araip.WA5TF, Araip.WAT4X, Araip.WB0AG, Araip.WB197, Araip.WB2RE, Araip.WB71X, Araip.WBJ1M, Araip.WCG28, Araip.WE8AY, Araip.WEE6R, Araip.WEQ9Q, Araip.WF303, Araip.WF4P7, Araip.WGC44, Araip.WH3YP, Araip.WH9XR,
Araip.WI1Q6, Araip.WI8FY, Araip.WIG6Z, Araip.WIR2G, Araip.WJ0B5, Araip.WJ0C8, Araip.WK30G, Araip.WKQ5G, Araip.WL1T5, Araip.WLV74, Araip.WN95W, Araip.WNU1M, Araip.WNZ5A, Araip.WP1GX, Araip.WPA12, Araip.WPE9X, Araip.WQ37R, Araip.WQ86F, Araip.WQB90, Araip.WR8UF, Araip.WRD7V, Araip.WRN93, Araip.WSP78, Araip.WST9W, Araip.WT9GE,
Araip.WTB7G, Araip.WTE4J, Araip.WTV10, Araip.WU330, Araip.WU3BD, Araip.WU3YG, Araip.WUC6D, Araip.WUH5U, Araip.WV1W9, Araip.WV5H0, Araip.WVA3P, Araip.WVF03, Araip.WVU2E, Araip.WW4VY, Araip.WW8ZI, Araip.WWX3R, Araip.WX47X, Araip.WXQ2N, Araip.WY5JN, Araip.WYT35, Araip.WYU3G, Araip.WZ813, Araip.WZI3Z, Araip.WZJ5F, Araip.X0A7H,
Araip.X0AD5, Araip.X0CYU, Araip.X0HMS, Araip.X10KQ, Araip.X1FHE, Araip.X1KN4, Araip.X1KSJ, Araip.X1LN9, Araip.X1VFF, Araip.X1ZFF, Araip.X2FBT, Araip.X2W73, Araip.X36HH, Araip.X39YD, Araip.X3B4L, Araip.X3D7D, Araip.X3N2R, Araip.X443P, Araip.X4M23, Araip.X4U9P, Araip.X52X0, Araip.X58QR, Araip.X5L3I, Araip.X5Q84, Araip.X5SL4,
Araip.X5TTH, Araip.X5VHF, Araip.X5WHZ, Araip.X60H2, Araip.X635E, Araip.X6B1P, Araip.X6EZ4, Araip.X6UV8, Araip.X70XP, Araip.X716V, Araip.X7MB0, Araip.X7MTU, Araip.X7W0K, Araip.X7ZNJ, Araip.X8AWP, Araip.X8H0L, Araip.X8LEZ, Araip.X8MMD, Araip.X8TW3, Araip.X8VS9, Araip.X8XB2, Araip.X963A, Araip.X98AS, Araip.X9A6M, Araip.X9SLF,
Araip.XA728, Araip.XAA1J, Araip.XAB60, Araip.XAY4D, Araip.XB58A, Araip.XB7T8, Araip.XC3NN, Araip.XC6R9, Araip.XCE6D, Araip.XCY9H, Araip.XD6TC, Araip.XD9BF, Araip.XDM00, Araip.XE1AS, Araip.XE2LQ, Araip.XE7B2, Araip.XEA6C, Araip.XF7ED, Araip.XF81D, Araip.XF8RP, Araip.XFN5H, Araip.XG1IC, Araip.XG52S, Araip.XG6G1, Araip.XG933,
Araip.XGY21, Araip.XH3R5, Araip.XH5BY, Araip.XHB2P, Araip.XHZ2T, Araip.XI79K, Araip.XJ0X7, Araip.XJ3H8, Araip.XJ715, Araip.XJM6P, Araip.XK3E2, Araip.XK59I, Araip.XK6YL, Araip.XKC6B, Araip.XKV67, Araip.XKW6H, Araip.XLH1X, Araip.XM188, Araip.XM92S, Araip.XMR3B, Araip.XMW12, Araip.XN1E0, Araip.XN7XG, Araip.XN9RW, Araip.XP18I,
Araip.XP5VQ, Araip.XP93J, Araip.XPF1E, Araip.XQ139, Araip.XR1MP, Araip.XR239, Araip.XR2X9, Araip.XSF6D, Araip.XSN9B, Araip.XT0QC, Araip.XT573, Araip.XTS8U, Araip.XUP1F, Araip.XV55P, Araip.XV5EU, Araip.XV64Q, Araip.XVA98, Araip.XVI7X, Araip.XVZ76, Araip.XW60C, Araip.XWN3F, Araip.XX35V, Araip.XXE3X, Araip.XXG73, Araip.XXN99,
Araip.XXV1L, Araip.XY1F2, Araip.XY52C, Araip.XY6DA, Araip.XZ8F7, Araip.Y012Q, Araip.Y0NSI, Araip.Y12VP, Araip.Y1BHQ, Araip.Y1DMJ, Araip.Y1FTM, Araip.Y28CH, Araip.Y2D1E, Araip.Y2ELZ, Araip.Y2JZW, Araip.Y2RY2, Araip.Y2T0L, Araip.Y3DX3, Araip.Y3E93, Araip.Y3LT4, Araip.Y3QPL, Araip.Y3RA3, Araip.Y41L7, Araip.Y4U5Z, Araip.Y5AAV,
Araip.Y5AH6, Araip.Y5JHT, Araip.Y5VI0, Araip.Y5VT5, Araip.Y5Y6Y, Araip.Y66U1, Araip.Y6BZ1, Araip.Y6GWP, Araip.Y6IHQ, Araip.Y6P1X, Araip.Y6P2P, Araip.Y6RGX, Araip.Y6RST, Araip.Y6WEN, Araip.Y6XD1, Araip.Y71X3, Araip.Y73CN, Araip.Y7XSD, Araip.Y7ZMT, Araip.Y8LB1, Araip.Y8Q32, Araip.Y8SEH, Araip.Y8TFN, Araip.Y90LF, Araip.Y925U,
Araip.Y9AEW, Araip.Y9B1F, Araip.Y9HHS, Araip.Y9IEH, Araip.Y9MUN, Araip.Y9UWZ, Araip.Y9XZZ, Araip.YA0CB, Araip.YA3V2, Araip.YA74Z, Araip.YA8KJ, Araip.YB20N, Araip.YB33F, Araip.YBD3X, Araip.YBQ1X, Araip.YCY7E, Araip.YD4HP, Araip.YD78C, Araip.YDA2T, Araip.YE7W3, Araip.YE8NX, Araip.YEC10, Araip.YEZ2K, Araip.YF5UN, Araip.YF7Q9,
Araip.YFE02, Araip.YG3K5, Araip.YG8BB, Araip.YGW6A, Araip.YH6P9, Araip.YH80N, Araip.YHS9D, Araip.YHU92, Araip.YJ1CE, Araip.YJ8PR, Araip.YJ9B9, Araip.YJY2F, Araip.YJY2H, Araip.YK49R, Araip.YK68Z, Araip.YK7WR, Araip.YK96B, Araip.YKB0P, Araip.YKN38, Araip.YKW8W, Araip.YKY6M, Araip.YL02L, Araip.YL2UX, Araip.YLS1J, Araip.YM74H,
Araip.YM7ML, Araip.YME1C, Araip.YMT1Q, Araip.YN0DS, Araip.YN1IJ, Araip.YN1XP, Araip.YN359, Araip.YN96J, Araip.YNW3R, Araip.YP690, Araip.YPA63, Araip.YPB3Q, Araip.YQ03N, Araip.YQ2D2, Araip.YQ33B, Araip.YQC4X, Araip.YQL6A, Araip.YQW1G, Araip.YQW33, Araip.YR0NQ, Araip.YR10J, Araip.YR17W, Araip.YR35J, Araip.YR8W4, Araip.YRA5M,
Araip.YRI89, Araip.YS1VM, Araip.YS5WK, Araip.YT5PH, Araip.YT7PR, Araip.YTI05, Araip.YTQ3Q, Araip.YTW8M, Araip.YUJ9A, Araip.YUL12, Araip.YV7Z0, Araip.YWI3V, Araip.YX1DI, Araip.YX3SF, Araip.YX92K, Araip.YX9F1, Araip.YXM0P, Araip.YYC0N, Araip.YYG3U, Araip.YZ09I, Araip.YZ3J1, Araip.YZ8MT, Araip.Z00HM, Araip.Z06U0, Araip.Z0JBJ,
Araip.Z1BSJ, Araip.Z1EXY, Araip.Z1FA8, Araip.Z1KWY, Araip.Z1PW1, Araip.Z1R94, Araip.Z22W3, Araip.Z2IV2, Araip.Z2J38, Araip.Z2M00, Araip.Z2RR8, Araip.Z2VYZ, Araip.Z30YB, Araip.Z3978, Araip.Z3AEH, Araip.Z3CXG, Araip.Z3G4D, Araip.Z3L1S, Araip.Z3QMV, Araip.Z3SRH, Araip.Z427Z, Araip.Z4GH4, Araip.Z4PZR, Araip.Z4V3R, Araip.Z54J5,
Araip.Z58AS, Araip.Z5G6Y, Araip.Z5NBC, Araip.Z5R7T, Araip.Z5WQU, Araip.Z68JT, Araip.Z6E3V, Araip.Z6TSS, Araip.Z6V79, Araip.Z770I, Araip.Z7BY5, Araip.Z7FQ0, Araip.Z7J16, Araip.Z7L4M, Araip.Z7YV7, Araip.Z7ZY4, Araip.Z8C65, Araip.Z8ES3, Araip.Z8HHK, Araip.Z8IC2, Araip.Z8M53, Araip.Z8RFN, Araip.Z8SWU, Araip.Z90GS, Araip.Z9CFM,
Araip.Z9EE9, Araip.Z9F92, Araip.Z9JD2, Araip.Z9VMD, Araip.ZA2YT, Araip.ZAB0E, Araip.ZAG8V, Araip.ZB6BY, Araip.ZB9AM, Araip.ZBC6H, Araip.ZBG1V, Araip.ZBR13, Araip.ZC2B1, Araip.ZC61D, Araip.ZD2LH, Araip.ZD9NB, Araip.ZDM6B, Araip.ZE0NT, Araip.ZE869, Araip.ZEQ0E, Araip.ZG5HT, Araip.ZG61K, Araip.ZH4Q5, Araip.ZH60G, Araip.ZH9GA,
Araip.ZHL0J, Araip.ZI03B, Araip.ZI086, Araip.ZI2WX, Araip.ZIC7C, Araip.ZIE80, Araip.ZJ40R, Araip.ZJJ3R, Araip.ZJN5R, Araip.ZJW3N, Araip.ZK6ZT, Araip.ZK7F1, Araip.ZK9JP, Araip.ZKD39, Araip.ZKU88, Araip.ZL8H3, Araip.ZLY4Q, Araip.ZM2RF, Araip.ZMH2R, Araip.ZND2G, Araip.ZR190, Araip.ZR3MP, Araip.ZR973, Araip.ZRH76, Araip.ZS4AK,
Araip.ZS6W1, Araip.ZS9AU, Araip.ZTS6P, Araip.ZUH2K, Araip.ZV1RT, Araip.ZV8F2, Araip.ZW3NP, Araip.ZWR83, Araip.ZX1HW, Araip.ZX5IX, Araip.ZY08J, Araip.ZY79X, Araip.ZZ07E, Araip.ZZ0CE, Araip.ZZ82L, Araip.ZZ89Q
